Pathway: Glycosylphosphatidylinositol (GPI)-anchor biosynthesis - Citrus sinensis (Valencia orange)
KEGG pathway cit00563
Organism: Citrus sinensis (Valencia orange) (Eukaryotes > Plants > Eudicots > Rue family)
Projected from a reference pathway through KEGG orthologs, so not all of it need apply to this organism.
Class: Metabolism > Glycan biosynthesis and metabolism

[GPI-anchor biosynthesis, core oligosaccharide (module M00065, partly present)]
Step 1: 1-Phosphatidyl-D-myo-inositol => (GlcNAc)1 (Ino-P)1. UDP-N-acetyl-D-glucosamine + 1-Phosphatidyl-D-myo-inositol <=> UDP + G00143 (R05916, EC 2.4.1.198). Catalysed by phosphatidylinositol N-acetylglucosaminyltransferase subunit A: 102625249; phosphatidylinositol N-acetylglucosaminyltransferase subunit H: 102608266; phosphatidylinositol N-acetylglucosaminyltransferase subunit C: 102630001; phosphatidylinositol N-acetylglucosaminyltransferase subunit Q: 102618848, 102621499; phosphatidylinositol N-acetylglucosaminyltransferase subunit P: 102612393; dolichol phosphate-mannose biosynthesis regulatory protein: 102613343.
Step 2: (GlcNAc)1 (Ino-P)1 => (GlcN)1 (Ino-P)1. G00143 + H2O <=> G00144 + Acetate (R05917, EC 3.5.1.89). Catalysed by N-acetylglucosaminylphosphatidylinositol deacetylase: 102615400.
Step 3: (GlcN)1 (Ino-P)1 => (GlcN)1 (Ino(acyl)-P)1. G00144 + Palmitoyl-CoA <=> G00145 + CoA (R05918, EC 2.3.-.-). Catalysed by glucosaminylphosphatidylinositol acyltransferase: 102619532.
Step 4: (GlcN)1 (Ino(acyl)-P)1 => (GlcN)1 (Ino(acyl)-P)1 (Man)1. Dolichyl phosphate D-mannose + G00145 <=> Dolichyl phosphate + G00146 (R05919, EC 2.4.1.-). Catalysed by GPI mannosyltransferase 1 subunit M: 102614763; GPI mannosyltransferase 1 subunit X: 102610194.
Step 5: (GlcN)1 (Ino(acyl)-P)1 (Man)1 <=> (GlcN)1 (Ino(acyl)-P)1 (Man)2. G00146 + Dolichyl phosphate D-mannose <=> G13128 + Dolichyl phosphate (R12350, EC 2.4.1.-). Catalysed by GPI mannosyltransferase 2: 102625516.
Step 6: (GlcN)1 (Ino(acyl)-P)1 (Man)2 <=> (GlcN)1 (Ino(acyl)-P)1 (Man)2 (EtN)1 (P)1. G13128 + Phosphatidylethanolamine <=> G00148 + 1,2-Diacyl-sn-glycerol (R12351, EC 2.7.-.-). Catalysed by GPI ethanolamine phosphate transferase 1: 102631173.
Step 7: (GlcN)1 (Ino(acyl)-P)1 (Man)2 (EtN)1 (P)1 => (GlcN)1 (Ino(acyl)-P)1 (Man)3 (EtN)1 (P)1. Dolichyl phosphate D-mannose + G00148 <=> Dolichyl phosphate + G00149 (R05922, EC 2.4.1.-). Catalysed by GPI mannosyltransferase 3: 102610467.
Step 8: (GlcN)1 (Ino(acyl)-P)1 (Man)3 (EtN)1 (P)1 => (GlcN)1 (Ino(acyl)-P)1 (Man)3 (EtN)2 (P)2. Phosphatidylethanolamine + G00149 <=> 1,2-Diacyl-sn-glycerol + G13044 (R08107, EC 2.7.-.-). Catalysed by GPI ethanolamine phosphate transferase 2/3 subunit F: 102625326; GPI ethanolamine phosphate transferase 3 subunit O: 102611959.
Step 9: (GlcN)1 (Ino(acyl)-P)1 (Man)3 (EtN)2 (P)2 => (GlcN)1 (Ino(acyl)-P)1 (Man)3 (EtN)3 (P)3. Phosphatidylethanolamine + G13044 <=> 1,2-Diacyl-sn-glycerol + G13152 (R12702, EC 2.7.-.-). Catalysed by GPI ethanolamine phosphate transferase 2/3 subunit F: 102625326; ethanolamine phosphate transferase 2 subunit G: 102608462.

[GPI-anchor remodeling (module M00983, partly present)]
Step 1: C22970 => C22971. C22970 + H2O <=> C22971 + Hexadecanoic acid (R13398, EC 3.-.-.-). Catalysed by GPI inositol-deacylase: 102631212.
Step 2: C22971 => C22963. C22971 + H2O <=> C22963 + Ethanolamine phosphate (R13399, EC 3.1.-.-). Catalysed by ethanolamine phosphate phosphodiesterase: 102615477, 102619832.
Step 3: C22963 => C22964. C22963 + H2O <=> C22964 + Unsaturated fatty acid (R13394, EC 3.1.1.-). Catalysed by post-GPI attachment to proteins factor 3: 102615370, 102617917.
Step 4: C22964 => C22965. Reaction R13396. No gene is listed for this step.

[Further reactions]
(GlcN)1 (Ino(acyl)-P)1 (Man)4 (EtN)1 (P)1 + Phosphatidylethanolamine => (GlcN)1 (Ino(acyl)-P)1 (Man)4 (EtN)2 (P)2. Phosphatidylethanolamine + G00140 <=> 1,2-Diacyl-sn-glycerol + G00141 (R05923, EC 2.7.-.-). Catalysed by GPI ethanolamine phosphate transferase 2/3 subunit F: 102625326; GPI ethanolamine phosphate transferase 3 subunit O: 102611959.
(GlcN)1 (Ino(acyl)-P)1 (Man)4 (EtN)2 (P)2 + Phosphatidylethanolamine => (GlcN)1 (Ino(acyl)-P)1 (Man)4 (EtN)3 (P)3. Phosphatidylethanolamine + G00141 <=> 1,2-Diacyl-sn-glycerol + G00151 (R05924, EC 2.7.-.-). Catalysed by GPI ethanolamine phosphate transferase 2/3 subunit F: 102625326; ethanolamine phosphate transferase 2 subunit G: 102608462.
C22972 => Hexadecanoic acid + C22966. C22972 + H2O <=> C22966 + Hexadecanoic acid (R12687, EC 3.-.-.-). Catalysed by GPI inositol-deacylase: 102631212.
C22966 => C22967. C22966 + H2O <=> C22967 + Unsaturated fatty acid (R13395, EC 3.1.1.-). Catalysed by post-GPI attachment to proteins factor 3: 102615370, 102617917.
Cerotoyl-CoA + C22967 => C22968. C22967 + Cerotoyl-CoA <=> C22968 + CoA (R13397). Catalysed by membrane-bound O-acyltransferase GUP1_2: 102617579.

[Other genes on the map]
102618394: uncharacterized protein LOC102618394 [K05289]
107175260: uncharacterized protein LOC107175260 [K05290]
112499244: uncharacterized protein LOC112499244 isoform X1 [K05290]
102610176: uncharacterized protein LOC102610176 [K05291]
102611777: uncharacterized protein LOC102611777 [K05292]
102614446: uncharacterized protein LOC102614446 [K05293]
